CTP biosynthesis via salvage pathway in Priestia veravalensis

Class: Pyrimidine metabolism. Proteins placed by automatic annotation (unreviewed entries).

Sub-pathway: CTP from cytidine
Step 1 of 3: uridine/cytidine kinase (EC 2.7.1.48). Genes: udk (AS180_13730, A0A0V8JJU9)
  uridine + ATP = UMP + ADP + H(+) [RHEA:16825]
  cytidine + ATP = CMP + ADP + H(+) [RHEA:24674]
